One subsystem of EMBL GEMs Winogradskyella psychrotolerans RS 3, a genome-scale metabolic model of Winogradskyella psychrotolerans RS 3: 80 reactions and 21 genes.
The model file names no subsystems; reactions are grouped by the subsystem or pathway that their identifiers have in BiGG, VMH, KEGG or MetaCyc, so a group may be only a fragment of its pathway.

- 1,2-Diacyl-sn-glycerol (didodecanoyl, n-C12:0) [periplasm] → 1,2-Diacyl-sn-glycerol (didodecanoyl, n-C12:0) [cytosol]. 1,2 diacylglycerol transport via flipping (periplasm to cytoplasm, n-C12:0), no gene assigned.
- 1,2-Diacyl-sn-glycerol (ditetradecanoyl, n-C14:0) [periplasm] → 1,2-Diacyl-sn-glycerol (ditetradecanoyl, n-C14:0) [cytosol]. 1,2 diacylglycerol transport via flipping (periplasm to cytoplasm, n-C14:0), no gene assigned.
- 1,2-Diacyl-sn-glycerol (dioctadecanoyl, n-C18:0) [periplasm] → 1,2-Diacyl-sn-glycerol (dioctadecanoyl, n-C18:0) [cytosol]. 1,2 diacylglycerol transport via flipping (periplasm to cytoplasm, n-C18:0), no gene assigned.
- 1,2-Diacyl-sn-glycerol (dioctadec-11-enoyl, n-C18:1) [periplasm] → 1,2-Diacyl-sn-glycerol (dioctadec-11-enoyl, n-C18:1) [cytosol]. 1,2 diacylglycerol transport via flipping (periplasm to cytoplasm, n-C18:1), no gene assigned.
- 2-tetradecanoyl-sn-glycerol 3-phosphate [periplasm] → 2-tetradecanoyl-sn-glycerol 3-phosphate [cytosol]. 2-Acyl-sn-glycero-3-phosphatidate (n-C14:0) transporter via facilitated diffusion (periplasm), no gene assigned.
- 2-Acyl-sn-glycero-3-phosphoethanolamine (n-C14:1) [periplasm] → 2-Acyl-sn-glycero-3-phosphoethanolamine (n-C14:1) [cytosol]. 2-Acyl-sn-glycero-3-phosphoethanolamine (n-C14:1) transporter via facilitated diffusion (periplasm), no gene assigned.
- 2-Acyl-sn-glycero-3-phosphoethanolamine (n-C16:1) [periplasm] → 2-Acyl-sn-glycero-3-phosphoethanolamine (n-C16:1) [cytosol]. 2-Acyl-sn-glycero-3-phosphoethanolamine (n-C16:1) transporter via facilitated diffusion (periplasm), no gene assigned.
- 2-Acyl-sn-glycero-3-phosphoglycerol (n-C12:0) [periplasm] → 2-Acyl-sn-glycero-3-phosphoglycerol (n-C12:0) [cytosol]. 2-Acyl-sn-glycero-3-phosphoglycerol (n-C12:0) transporter via facilitated diffusion (periplasm), no gene assigned.
- 2-Acyl-sn-glycero-3-phosphoglycerol (n-C14:0) [periplasm] → 2-Acyl-sn-glycero-3-phosphoglycerol (n-C14:0) [cytosol]. 2-Acyl-sn-glycero-3-phosphoglycerol (n-C14:0) transporter via facilitated diffusion (periplasm), no gene assigned.
- 2-Acyl-sn-glycero-3-phosphoglycerol (n-C14:1) [periplasm] → 2-Acyl-sn-glycero-3-phosphoglycerol (n-C14:1) [cytosol]. 2-Acyl-sn-glycero-3-phosphoglycerol (n-C14:1) transporter via facilitated diffusion (periplasm), no gene assigned.
- 2-Acyl-sn-glycero-3-phosphoglycerol (n-C16:0) [periplasm] → 2-Acyl-sn-glycero-3-phosphoglycerol (n-C16:0) [cytosol]. 2-Acyl-sn-glycero-3-phosphoglycerol (n-C16:0) transporter via facilitated diffusion (periplasm), no gene assigned.
- 2-Acyl-sn-glycero-3-phosphoglycerol (n-C16:1) [periplasm] → 2-Acyl-sn-glycero-3-phosphoglycerol (n-C16:1) [cytosol]. 2-Acyl-sn-glycero-3-phosphoglycerol (n-C16:1) transporter via facilitated diffusion (periplasm), no gene assigned.
- 2-Acyl-sn-glycero-3-phosphoglycerol (n-C18:0) [periplasm] → 2-Acyl-sn-glycero-3-phosphoglycerol (n-C18:0) [cytosol]. 2-Acyl-sn-glycero-3-phosphoglycerol (n-C18:0) transporter via facilitated diffusion (periplasm), no gene assigned.
- 2-Acyl-sn-glycero-3-phosphoglycerol (n-C18:1) [periplasm] → 2-Acyl-sn-glycero-3-phosphoglycerol (n-C18:1) [cytosol]. 2-Acyl-sn-glycero-3-phosphoglycerol (n-C18:1) transporter via facilitated diffusion (periplasm), no gene assigned.
- 3-Hydroxypropanoate [cytosol] + H+ [cytosol] → 3-Hydroxypropanoate [periplasm] + H+ [periplasm]. 3-hydroxypropionate transport via proton symport (periplasm), no gene assigned.
- H+ [periplasm] + 4-Hydroxyphenylacetate [periplasm] → H+ [cytosol] + 4-Hydroxyphenylacetate [cytosol]. 4 hydroxyphenylacetate transport in via proton symport periplasm, encoded by WP_020897967.1.
- ATP [cytosol] + H2O [cytosol] + D-Alanyl-D-alanine [periplasm] → ADP [cytosol] + D-Alanyl-D-alanine [cytosol] + H+ [cytosol] + Phosphate [cytosol]. D-alanyl-D-alanine (DalaDala) transport via ABC system (periplasm), no gene assigned.
- Agmatine [cytosol] + L-Arginine [periplasm] ⇌ L-Arginine [cytosol] + Agmatine [periplasm]. Arginine/agmatine antiport (periplasm), no gene assigned.
- Arsenite [cytosol] + Sodium [periplasm] → Sodium [cytosol] + Arsenite [periplasm]. Arsenite transporter via sodium antiport (periplasm), encoded by WP_020894375.1.
- L-Aspartate [periplasm] + H+ [periplasm] → L-Aspartate [cytosol] + H+ [cytosol]. L-aspartate transport in via proton symport (periplasm), encoded by WP_020897274.1.
- CO2 [periplasm] ⇌ CO2 [cytosol]. CO2 transporter via diffusion (periplasm), spontaneous (no gene).
- D-Alanine [periplasm] + H+ [periplasm] → D-Alanine [cytosol] + H+ [cytosol]. D-alanine transport in via proton symport (periplasm), no gene assigned.
- H+ [periplasm] + Deoxyribose [periplasm] ⇌ H+ [cytosol] + Deoxyribose [cytosol]. Deoxy D ribose transport via proton symport periplasm, encoded by WP_020897067.1.
- Ethanol [periplasm] ⇌ Ethanol [cytosol]. Ethanol reversible transport via diffusion (periplasm), spontaneous (no gene).
- ATP [cytosol] + CoA [cytosol] + H+ [periplasm] + Isobutyrate [periplasm] → AMP [cytosol] + H+ [cytosol] + Diphosphate [cytosol] + Isobutyryl-CoA [cytosol]. Fatty-acid--CoA ligase (isobutanoate transport via vectoral Co-A coupling), no gene assigned.
- GTP [cytosol] + H2O [cytosol] + Fe2+ [periplasm] → Fe2+ [cytosol] + GDP [cytosol] + H+ [cytosol] + Phosphate [cytosol]. Iron (II) transport via ABC system (GTP) (periplasm), encoded by WP_020896547.1.
- GTP [cytosol] + H2O [cytosol] + Fe3+ [periplasm] → Fe3+ [cytosol] + GDP [cytosol] + H+ [cytosol] + Phosphate [cytosol]. Iron (III) transport via ABC system (GTP) (periplasm), encoded by WP_020896547.1.
- L-Fucose [periplasm] + H+ [periplasm] ⇌ L-Fucose [cytosol] + H+ [cytosol]. L-fucose transport via proton symport (periplasm), encoded by WP_020895758.1 or WP_020897067.1.
- D-Galacturonate [periplasm] + H+ [periplasm] ⇌ D-Galacturonate [cytosol] + H+ [cytosol]. D-galacturonate transport via proton symport, reversible (periplasm), encoded by WP_020898056.1.
- D-Gluconate [periplasm] + H+ [periplasm] ⇌ D-Gluconate [cytosol] + H+ [cytosol]. D-gluconate transport via proton symport, reversible (periplasm), no gene assigned.
- D-Glucuronate [periplasm] + H+ [periplasm] ⇌ D-Glucuronate [cytosol] + H+ [cytosol]. D-glucuronate transport via proton symport, reversible (periplasm), encoded by WP_020898056.1.
- L-Glutamate [periplasm] + H+ [periplasm] ⇌ L-Glutamate [cytosol] + H+ [cytosol]. L-glutamate transport via proton symport, reversible (periplasm), encoded by WP_020897274.1.
- Phosphate [cytosol] + Glycerol 3-phosphate [periplasm] → Glycerol 3-phosphate [cytosol] + Phosphate [periplasm]. Glycerol-3-phosphate : phosphate antiporter (periplasm), no gene assigned.
- Glycerol [cytosol] ⇌ Glycerol [periplasm]. Glycerol transport via channel (periplasm), spontaneous (no gene).
- H2O [periplasm] ⇌ H2O [cytosol]. H2O transport via diffusion (periplasm), encoded by WP_040756480.1 (can also be spontaneous).
- H+ [periplasm] + L-Isoleucine [periplasm] ⇌ H+ [cytosol] + L-Isoleucine [cytosol]. L-isoleucine reversible transport via proton symport (periplasm), encoded by WP_020897568.1.
- Myo-Inositol [periplasm] + Sodium [periplasm] → Myo-Inositol [cytosol] + Sodium [cytosol]. Na+/myo-inositol symporter (periplasm), encoded by WP_020894369.1.
- ATP [cytosol] + H2O [cytosol] + KDO(2)-lipid IV(A) [cytosol] → ADP [cytosol] + H+ [cytosol] + Phosphate [cytosol] + KDO(2)-lipid IV(A) [periplasm]. KDO(2)-lipid IV A transport via ABC system (periplasm), encoded by WP_040757160.1 or WP_040757401.1.
- L-alanine-L-glutamate [periplasm] + H+ [periplasm] → L-alanine-L-glutamate [cytosol] + H+ [cytosol]. L-alanyl-L-glutamate transport in via proton symport (periplasm), encoded by WP_020895793.1 or WP_020895794.1.
- H+ [periplasm] + L-Leucine [periplasm] ⇌ H+ [cytosol] + L-Leucine [cytosol]. L-leucine reversible transport via proton symport (periplasm), encoded by WP_020897568.1.
- L-Lysine [cytosol] + H+ [periplasm] → H+ [cytosol] + L-Lysine [periplasm]. L-lysine transport out via proton antiport (cytoplasm to periplasm), encoded by WP_020894817.1.
- ATP [cytosol] + H2O [cytosol] + Maltohexaose [periplasm] → ADP [cytosol] + H+ [cytosol] + Maltohexaose [cytosol] + Phosphate [cytosol]. Maltohexaose transport via ABC system (periplasm), no gene assigned.
- Methanol [periplasm] ⇌ Methanol [cytosol]. Methanol reversible transport via diffusion (periplasm), spontaneous (no gene).
- Formate [cytosol] + Oxalate [periplasm] ⇌ Oxalate [cytosol] + Formate [periplasm]. Oxalate:Formate antiporter (periplasm), no gene assigned.
- ATP [cytosol] + H2O [cytosol] + 1,2-didodecanoyl-sn-glycerol 3-phosphate [cytosol] → ADP [cytosol] + H+ [cytosol] + Phosphate [cytosol] + 1,2-didodecanoyl-sn-glycerol 3-phosphate [periplasm]. Phosphatidate transport via ABC system (n-C12:0, periplasm), encoded by WP_040757160.1 or WP_040757401.1.
- ATP [cytosol] + H2O [cytosol] + 1,2-ditetradecanoyl-sn-glycerol 3-phosphate [cytosol] → ADP [cytosol] + H+ [cytosol] + Phosphate [cytosol] + 1,2-ditetradecanoyl-sn-glycerol 3-phosphate [periplasm]. Phosphatidate transport via ABC system (n-C14:0, periplasm), encoded by WP_040757160.1 or WP_040757401.1.
- ATP [cytosol] + H2O [cytosol] + 1,2-ditetradec-7-enoyl-sn-glycerol 3-phosphate [cytosol] → ADP [cytosol] + H+ [cytosol] + Phosphate [cytosol] + 1,2-ditetradec-7-enoyl-sn-glycerol 3-phosphate [periplasm]. Phosphatidate transport via ABC system (n-C14:1, periplasm), encoded by WP_040757160.1 or WP_040757401.1.
- ATP [cytosol] + H2O [cytosol] + 1,2-dihexadecanoyl-sn-glycerol 3-phosphate [cytosol] → ADP [cytosol] + H+ [cytosol] + Phosphate [cytosol] + 1,2-dihexadecanoyl-sn-glycerol 3-phosphate [periplasm]. Phosphatidate transport via ABC system (n-C16:0, periplasm), encoded by WP_040757160.1 or WP_040757401.1.
- ATP [cytosol] + H2O [cytosol] + 1,2-dihexadec-9-enoyl-sn-glycerol 3-phosphate [cytosol] → ADP [cytosol] + H+ [cytosol] + Phosphate [cytosol] + 1,2-dihexadec-9-enoyl-sn-glycerol 3-phosphate [periplasm]. Phosphatidate transport via ABC system (n-C16:1, periplasm), encoded by WP_040757160.1 or WP_040757401.1.
- ATP [cytosol] + H2O [cytosol] + 1,2-dioctadecanoyl-sn-glycerol 3-phosphate [cytosol] → ADP [cytosol] + H+ [cytosol] + Phosphate [cytosol] + 1,2-dioctadecanoyl-sn-glycerol 3-phosphate [periplasm]. Phosphatidate transport via ABC system (n-C18:0, periplasm), encoded by WP_040757160.1 or WP_040757401.1.
- ATP [cytosol] + H2O [cytosol] + 1,2-dioctadec-11-enoyl-sn-glycerol 3-phosphate [cytosol] → ADP [cytosol] + H+ [cytosol] + Phosphate [cytosol] + 1,2-dioctadec-11-enoyl-sn-glycerol 3-phosphate [periplasm]. Phosphatidate transport via ABC system (n-C18:1, periplasm), encoded by WP_040757160.1 or WP_040757401.1.
- ATP [cytosol] + H2O [cytosol] + Phosphatidylethanolamine (didodecanoyl, n-C12:0) [cytosol] → ADP [cytosol] + H+ [cytosol] + Phosphate [cytosol] + Phosphatidylethanolamine (didodecanoyl, n-C12:0) [periplasm]. Phosphatidylethanolamine transport via ABC system (n-C12:0, periplasm), encoded by WP_040756368.1 or WP_040757160.1 or WP_040757401.1.
- ATP [cytosol] + H2O [cytosol] + Phosphatidylethanolamine (ditetradecanoyl, n-C14:0) [cytosol] → ADP [cytosol] + H+ [cytosol] + Phosphate [cytosol] + Phosphatidylethanolamine (ditetradecanoyl, n-C14:0) [periplasm]. Phosphatidylethanolamine transport via ABC system (n-C14:0, periplasm), encoded by WP_040757160.1 or WP_040757401.1.
- ATP [cytosol] + H2O [cytosol] + Phosphatidylethanolamine (ditetradec-7-enoyl, n-C14:1) [cytosol] → ADP [cytosol] + H+ [cytosol] + Phosphate [cytosol] + Phosphatidylethanolamine (ditetradec-7-enoyl, n-C14:1) [periplasm]. Phosphatidylethanolamine transport via ABC system (n-C14:1, periplasm), encoded by WP_040757160.1 or WP_040757401.1.
- ATP [cytosol] + H2O [cytosol] + Phosphatidylethanolamine (dihexadecanoyl, n-C16:0) [cytosol] → ADP [cytosol] + H+ [cytosol] + Phosphate [cytosol] + Phosphatidylethanolamine (dihexadecanoyl, n-C16:0) [periplasm]. Phosphatidylethanolamine transport via ABC system (n-C16:0, periplasm), encoded by WP_040756368.1 or WP_040757160.1 or WP_040757401.1.
- ATP [cytosol] + H2O [cytosol] + Phosphatidylethanolamine (dihexadec-9enoyl, n-C16:1) [cytosol] → ADP [cytosol] + H+ [cytosol] + Phosphate [cytosol] + Phosphatidylethanolamine (dihexadec-9enoyl, n-C16:1) [periplasm]. Phosphatidylethanolamine transport via ABC system (n-C16:1, periplasm), encoded by WP_040756368.1 or WP_040757160.1 or WP_040757401.1.
- ATP [cytosol] + H2O [cytosol] + Phosphatidylethanolamine (dioctadecanoyl, n-C18:0) [cytosol] → ADP [cytosol] + H+ [cytosol] + Phosphate [cytosol] + Phosphatidylethanolamine (dioctadecanoyl, n-C18:0) [periplasm]. Phosphatidylethanolamine transport via ABC system (n-C18:0, periplasm), encoded by WP_040756368.1 or WP_040757160.1 or WP_040757401.1.
- ATP [cytosol] + H2O [cytosol] + Phosphatidylethanolamine (dioctadec-11-enoyl, n-C18:1) [cytosol] → ADP [cytosol] + H+ [cytosol] + Phosphate [cytosol] + Phosphatidylethanolamine (dioctadec-11-enoyl, n-C18:1) [periplasm]. Phosphatidylethanolamine transport via ABC system (n-C18:1, periplasm), encoded by WP_040756368.1 or WP_040757160.1 or WP_040757401.1.
- ATP [cytosol] + H2O [cytosol] + Phosphatidylglycerol (didodecanoyl, n-C12:0) [cytosol] → ADP [cytosol] + H+ [cytosol] + Phosphate [cytosol] + Phosphatidylglycerol (didodecanoyl, n-C12:0) [periplasm]. Phosphatidylglycerol transport via ABC system (n-C12:0, periplasm), encoded by WP_040757160.1 or WP_040757401.1.
- ATP [cytosol] + H2O [cytosol] + Phosphatidylglycerol (ditetradecanoyl, n-C14:0) [cytosol] → ADP [cytosol] + H+ [cytosol] + Phosphate [cytosol] + Phosphatidylglycerol (ditetradecanoyl, n-C14:0) [periplasm]. Phosphatidylglycerol transport via ABC system (n-C14:0, periplasm), encoded by WP_040757160.1 or WP_040757401.1.
- ATP [cytosol] + H2O [cytosol] + Phosphatidylglycerol (ditetradec-7-enoyl, n-C14:1) [cytosol] → ADP [cytosol] + H+ [cytosol] + Phosphate [cytosol] + Phosphatidylglycerol (ditetradec-7-enoyl, n-C14:1) [periplasm]. Phosphatidylglycerol transport via ABC system (n-C14:1, periplasm), encoded by WP_040757160.1 or WP_040757401.1.
- ATP [cytosol] + H2O [cytosol] + Phosphatidylglycerol (dihexadecanoyl, n-C16:0) [cytosol] → ADP [cytosol] + H+ [cytosol] + Phosphate [cytosol] + Phosphatidylglycerol (dihexadecanoyl, n-C16:0) [periplasm]. Phosphatidylglycerol transport via ABC system (n-C16:0, periplasm), encoded by WP_040757160.1 or WP_040757401.1.
- ATP [cytosol] + H2O [cytosol] + Phosphatidylglycerol (dihexadec-9-enoyl, n-C16:1) [cytosol] → ADP [cytosol] + H+ [cytosol] + Phosphate [cytosol] + Phosphatidylglycerol (dihexadec-9-enoyl, n-C16:1) [periplasm]. Phosphatidylglycerol transport via ABC system (n-C16:1, periplasm), encoded by WP_040757160.1 or WP_040757401.1.
- ATP [cytosol] + H2O [cytosol] + Phosphatidylglycerol (dioctadecanoyl, n-C18:0) [cytosol] → ADP [cytosol] + H+ [cytosol] + Phosphate [cytosol] + Phosphatidylglycerol (dioctadecanoyl, n-C18:0) [periplasm]. Phosphatidylglycerol transport via ABC system (n-C18:0, periplasm), encoded by WP_040757160.1 or WP_040757401.1.
- ATP [cytosol] + H2O [cytosol] + Phosphatidylglycerol (dioctadec-11-enoyl, n-C18:1) [cytosol] → ADP [cytosol] + H+ [cytosol] + Phosphate [cytosol] + Phosphatidylglycerol (dioctadec-11-enoyl, n-C18:1) [periplasm]. Phosphatidylglycerol transport via ABC system (n-C18:1, periplasm), encoded by WP_040757160.1 or WP_040757401.1.
- ATP [cytosol] + H2O [cytosol] + Phosphatidylglycerophosphate (dihexadec-9-enoyl, n-C16:1) [cytosol] → ADP [cytosol] + H+ [cytosol] + Phosphate [cytosol] + Phosphatidylglycerophosphate (dihexadec-9-enoyl, n-C16:1) [periplasm]. Phosphatidylglycerophosphate transport via ABC system (n-C16:1, periplasm), encoded by WP_040756368.1 or WP_040757160.1 or WP_040757401.1.
- ATP [cytosol] + H2O [cytosol] + Protoheme [cytosol] → ADP [cytosol] + H+ [cytosol] + Phosphate [cytosol] + Protoheme [periplasm]. Protoheme transport via ABC system (periplasm) (EC 3.6.3.41), no gene assigned.
- H2O [cytosol] + Diphosphate [cytosol] → 2 Phosphate [cytosol] + H+ [periplasm]. Inorganic diphosphatase (one proton translocation) (periplasm) (EC 3.6.1.1), encoded by WP_051155482.1.
- Sodium [periplasm] + Propionate (n-C3:0) [periplasm] → Sodium [cytosol] + Propionate (n-C3:0) [cytosol]. Na+/Propionate symporter (periplasm), no gene assigned.
- H+ [periplasm] + 1-Propanol [periplasm] → H+ [cytosol] + 1-Propanol [cytosol]. Propanol transport in via proton symport (periplasm), no gene assigned.
- ATP [cytosol] + H2O [cytosol] + L-Prolinylglycine [periplasm] → ADP [cytosol] + H+ [cytosol] + Phosphate [cytosol] + L-Prolinylglycine [cytosol]. L-Prolinylglycine (Pro-Gly) transport via ABC system (periplasm), no gene assigned.
- ATP [cytosol] + H2O [cytosol] + Putrescine [periplasm] → ADP [cytosol] + H+ [cytosol] + Phosphate [cytosol] + Putrescine [cytosol]. Putrescine transport via ABC system (periplasm) (EC 3.6.3.31), encoded by WP_020895445.1.
- ATP [cytosol] + H2O [cytosol] + D-Ribose [periplasm] → ADP [cytosol] + H+ [cytosol] + Phosphate [cytosol] + D-Ribose [cytosol]. D-ribose transport via ABC system (periplasm) (EC 3.6.3.17), encoded by WP_020897196.1.
- ATP [cytosol] + H2O [cytosol] + Taurine [periplasm] → ADP [cytosol] + H+ [cytosol] + Phosphate [cytosol] + Taurine [cytosol]. Taurine transport via ABC system (periplasm) (EC 3.6.3.36), no gene assigned.
- H+ [periplasm] + L-Valine [periplasm] ⇌ H+ [cytosol] + L-Valine [cytosol]. L-valine reversible transport via proton symport (periplasm), encoded by WP_020897568.1.
- H+ [periplasm] + D-Xylose [periplasm] → H+ [cytosol] + D-Xylose [cytosol]. D-xylose transport in via proton symport (periplasm), encoded by WP_020895808.1.
- H+ [periplasm] + Arsenate [periplasm] ⇌ Arsenate [cytosol] + H+ [cytosol]. Arsenate reversible transport via symport (periplasm), no gene assigned.
- Arsenate [cytosol] + Sodium [periplasm] → Sodium [cytosol] + Arsenate [periplasm]. Arsenate transporter via sodium antiport (periplasm), encoded by WP_020894375.1.
- H+ [periplasm] + D Arabinose [periplasm] → H+ [cytosol] + D Arabinose [cytosol]. D-arabinose transport via proton symport (periplasm), no gene assigned.
- H+ [periplasm] + D Arabinose [cytosol] → H+ [cytosol] + D Arabinose [periplasm]. D-arabinose transport via proton antiport (periplasm), encoded by WP_020895908.1.

Genes: WP_020897967.1, WP_020894375.1, WP_020897274.1, WP_020895908.1, WP_020897067.1, WP_020896547.1, WP_020895758.1, WP_020898056.1, WP_040756480.1, WP_020897568.1, WP_020894369.1, WP_040757160.1, WP_040757401.1, WP_020895793.1, WP_020895794.1, WP_020894817.1, WP_040756368.1, WP_051155482.1, WP_020895445.1, WP_020897196.1, WP_020895808.1

Subsystem: Transport, Inner Membrane